Pathway: Glycine, serine and threonine metabolism - Acropora millepora
KEGG pathway amil00260
Organism: Acropora millepora (Eukaryotes > Animals > other Eumetazoa > Cnidarians)
Projected from a reference pathway through KEGG orthologs, so not all of it need apply to this organism.
Class: Metabolism > Amino acid metabolism

Serine is derived from 3-phospho-D-glycerate, an intermediate of glycolysis, and glycine is derived from serine. Threonine is an essential amino acid, which animals cannot synthesize. In bacteria and plants, threonine is derived from aspartate.

## Serine biosynthesis, glycerate-3P => serine (module M00020, complete in this genome)
1. 3-Phospho-D-glycerate <=> 3-Phosphonooxypyruvate. 3-Phospho-D-glycerate + NAD+ <=> 3-Phosphonooxypyruvate + NADH + H+ (R01513, EC 1.1.1.95). Catalysed by D-3-phosphoglycerate dehydrogenase / 2-oxoglutarate reductase: 114957246.
2. 3-Phosphonooxypyruvate <=> O-Phospho-L-serine. O-Phospho-L-serine + 2-Oxoglutarate <=> 3-Phosphonooxypyruvate + L-Glutamate (R04173, EC 2.6.1.52). Catalysed by phosphoserine aminotransferase: 114967881.
3. O-Phospho-L-serine => L-Serine. O-Phospho-L-serine + H2O <=> L-Serine + Orthophosphate (R00582, EC 3.1.3.3). Catalysed by phosphoserine phosphatase: 122947056.

## Betaine biosynthesis, choline => betaine (module M00555, complete in this genome)
1. Choline => Betaine aldehyde. Choline + Acceptor <=> Betaine aldehyde + Reduced acceptor (R01025, EC 1.1.99.1). Catalysed by choline dehydrogenase: 114958518.
2. Betaine aldehyde => Betaine. Betaine aldehyde + NAD+ + H2O <=> Betaine + NADH + 2 H+ (R02565, EC 1.2.1.8). Catalysed by aldehyde dehydrogenase family 7 member A1: 114950886. Alternatively: Betaine aldehyde + NADP+ + H2O <=> Betaine + NADPH + 2 H+ (R02566, EC 1.2.1.8). Catalysed by aldehyde dehydrogenase family 7 member A1: 114950886.

## Glycine cleavage system (module M00621, complete in this genome)
1. Glycine + Lipoylprotein <=> [Protein]-S8-aminomethyldihydrolipoyllysine + CO2 (R03425, EC 1.4.4.2). Catalysed by glycine cleavage system P protein (glycine dehydrogenase): 114964840.
2. [Protein]-S8-aminomethyldihydrolipoyllysine + Tetrahydrofolate <=> Dihydrolipoylprotein + 5,10-Methylenetetrahydrofolate + Ammonia (R04125, EC 2.1.2.10). Catalysed by glycine cleavage system T protein (aminomethyltransferase): 114953723.
3. Dihydrolipoylprotein => Lipoylprotein. Dihydrolipoylprotein + NAD+ <=> Lipoylprotein + NADH + H+ (R03815, EC 1.8.1.4). Catalysed by dihydrolipoyl dehydrogenase: 114947985.
4. From the substrate of step 2: Glycine + Tetrahydrofolate => Ammonia + 5,10-Methylenetetrahydrofolate. Glycine + Tetrahydrofolate + NAD+ <=> 5,10-Methylenetetrahydrofolate + Ammonia + CO2 + NADH + H+ (R01221, EC 1.4.1.27). Catalysed by glycine cleavage system P protein (glycine dehydrogenase): 114964840; dihydrolipoyl dehydrogenase: 114947985; glycine cleavage system T protein (aminomethyltransferase): 114953723; glycine cleavage system H protein: 114965165.

## Betaine metabolism, animals, betaine => glycine (module M00974, complete in this genome)
1. Betaine => N,N-Dimethylglycine. Betaine + L-Homocysteine <=> N,N-Dimethylglycine + L-Methionine (R02821, EC 2.1.1.5). Catalysed by betaine-homocysteine S-methyltransferase: 114950037, 114953867, 114960594, 114974172.
2. N,N-Dimethylglycine => Sarcosine. N,N-Dimethylglycine + Tetrahydrofolate + Electron-transferring flavoprotein <=> Sarcosine + 5,10-Methylenetetrahydrofolate + Reduced electron-transferring flavoprotein (R01565, EC 1.5.8.4). Catalysed by dimethylglycine dehydrogenase: 114953801.
3. Sarcosine => Glycine. Sarcosine + Tetrahydrofolate + Electron-transferring flavoprotein <=> Glycine + 5,10-Methylenetetrahydrofolate + Reduced electron-transferring flavoprotein (R00611, EC 1.5.8.3). Catalysed by sarcosine dehydrogenase: 114976066.

## Creatine pathway (module M00047, complete in this genome)
1. L-Arginine => Guanidinoacetate. L-Arginine + Glycine <=> L-Ornithine + Guanidinoacetate (R00565, EC 2.1.4.1). Catalysed by glycine amidinotransferase: 114975958, 114975964, 114977165.
2. Guanidinoacetate => Creatine. S-Adenosyl-L-methionine + Guanidinoacetate <=> S-Adenosyl-L-homocysteine + Creatine (R01883, EC 2.1.1.2). Catalysed by guanidinoacetate N-methyltransferase: 114957391.
3. Creatine => Phosphocreatine. ATP + Creatine <=> ADP + Phosphocreatine (R01881, EC 2.7.3.2). Catalysed by creatine kinase: 114961332, 114961350, 114961536, 114966846, 122948412.
4. Phosphocreatine => Creatinine. Phosphocreatine <=> Creatinine + Orthophosphate (R07420). Non-enzymatic.

## Betaine degradation, bacteria, betaine => pyruvate (module M00975, partly present)
1. Betaine => N,N-Dimethylglycine. Reaction R13016. No gene is listed for this step.
2. N,N-Dimethylglycine => Sarcosine. Reaction R01565 (114953801), as in step 2 of module M00974.
3. Sarcosine => Glycine. Sarcosine + H2O + Oxygen <=> Glycine + Formaldehyde + Hydrogen peroxide (R00610, EC 1.5.3.1). Catalysed by sarcosine oxidase / L-pipecolate oxidase: 114955969, 114958891.
4. Glycine <=> L-Serine. 5,10-Methylenetetrahydrofolate + Glycine + H2O <=> Tetrahydrofolate + L-Serine (R00945, EC 2.1.2.1). Catalysed by glycine hydroxymethyltransferase: 114957295, 114958218.
5. L-Serine => Pyruvate. L-Serine <=> Pyruvate + Ammonia (R00220, EC 4.3.1.17, 4.3.1.19). Catalysed by threonine dehydratase: 114971697; L-serine/L-threonine ammonia-lyase: 114960449.

## Further reactions
L-Cystathionine <=> L-Cysteine. L-Cystathionine + H2O <=> L-Cysteine + Ammonia + 2-Oxobutanoate (R01001, EC 4.4.1.1). Catalysed by cystathionine gamma-lyase: 114962670, 114962673, 122953569, 122953570.
L-Threonine <=> Glycine. L-Threonine <=> Glycine + Acetaldehyde (R00751, EC 4.1.2.48). Catalysed by threonine aldolase: 114957610.
Glycine => Glyoxylate. Glycine + H2O + Oxygen <=> Glyoxylate + Ammonia + Hydrogen peroxide (R00366, EC 1.4.3.3). Catalysed by D-amino-acid oxidase: 114960562.
Glycine <=> Sarcosine. S-Adenosyl-L-methionine + Glycine <=> S-Adenosyl-L-homocysteine + Sarcosine (R00367, EC 2.1.1.20). Catalysed by glycine N-methyltransferase: 114967239, 122947434, 122947795.
Glycine <=> L-2-Amino-3-oxobutanoic acid. Acetyl-CoA + Glycine <=> CoA + L-2-Amino-3-oxobutanoic acid (R00371, EC 2.3.1.29). Catalysed by glycine C-acetyltransferase: 114958364.
Aminoacetone => Methylglyoxal. Aminoacetone + H2O + Oxygen <=> Methylglyoxal + Ammonia + Hydrogen peroxide (R02529, EC 1.4.3.4). Catalysed by monoamine oxidase: 114955345, 114956393, 114965756, 122965300.
Glycine <=> Glyoxylate. Glycine + 2-Oxoglutarate <=> Glyoxylate + L-Glutamate (R00372, EC 2.6.1.44). Catalysed by alanine-glyoxylate transaminase / (R)-3-amino-2-methylpropionate-pyruvate transaminase: 114958147; alanine-glyoxylate transaminase / serine-glyoxylate transaminase / serine-pyruvate transaminase: 114959717.
Glycine => 5-Aminolevulinate. Succinyl-CoA + Glycine <=> 5-Aminolevulinate + CoA + CO2 (R00830, EC 2.3.1.37). Catalysed by 5-aminolevulinate synthase: 114953733.
Glycine <=> L-Allothreonine. L-Allothreonine <=> Glycine + Acetaldehyde (R06171, EC 4.1.2.48). Catalysed by threonine aldolase: 114957610.
L-Threonine => 2-Oxobutanoate. L-Threonine <=> 2-Oxobutanoate + Ammonia (R00996, EC 4.3.1.19). Catalysed by threonine dehydratase: 114971697; L-serine/L-threonine ammonia-lyase: 114960449.
L-Threonine => L-2-Amino-3-oxobutanoic acid. L-Threonine + NAD+ <=> L-2-Amino-3-oxobutanoic acid + NADH + H+ (R01465, EC 1.1.1.103). Catalysed by threonine 3-dehydrogenase: 114957995.
L-Serine <=> Hydroxypyruvate. L-Serine + Pyruvate <=> Hydroxypyruvate + L-Alanine (R00585, EC 2.6.1.51). Catalysed by alanine-glyoxylate transaminase / serine-glyoxylate transaminase / serine-pyruvate transaminase: 114959717.
L-Serine <=> Glycine. L-Serine + Glyoxylate <=> Hydroxypyruvate + Glycine (R00588, EC 2.6.1.45). Catalysed by alanine-glyoxylate transaminase / serine-glyoxylate transaminase / serine-pyruvate transaminase: 114959717.
L-Serine <=> D-Serine (R00589, EC 5.1.1.18). Catalysed by serine racemase: 114957515.
D-Serine <=> Pyruvate. D-Serine <=> Pyruvate + Ammonia (R00221, EC 4.3.1.18). Catalysed by D-serine ammonia-lyase: 114977144.
D-Glycerate <=> Hydroxypyruvate. D-Glycerate + NAD+ <=> Hydroxypyruvate + NADH + H+ (R01388, EC 1.1.1.81). Catalysed by glyoxylate/hydroxypyruvate reductase: 114955132.
D-Glycerate <=> Hydroxypyruvate. D-Glycerate + NADP+ <=> Hydroxypyruvate + NADPH + H+ (R01392, EC 1.1.1.79, 1.1.1.81). Catalysed by glyoxylate/hydroxypyruvate reductase: 114955132.
D-Glycerate => 2-Phospho-D-glycerate. D-Glycerate + ATP <=> 2-Phospho-D-glycerate + ADP (R08572, EC 2.7.1.165). Catalysed by glycerate 2-kinase: 114960874.
2-Phospho-D-glycerate <=> 3-Phospho-D-glycerate (R01518, EC 5.4.2.12). Catalysed by 2,3-bisphosphoglycerate-independent phosphoglycerate mutase: 114972505.

## Modules complete in this genome
Serine biosynthesis, glycerate-3P => serine (M00020)
Creatine pathway (M00047)
Betaine biosynthesis, choline => betaine (M00555)
Glycine cleavage system (M00621)
Betaine metabolism, animals, betaine => glycine (M00974)
